Pathway: Novobiocin biosynthesis - Dermabacter vaginalis
KEGG pathway dva00401
Organism: Dermabacter vaginalis (Prokaryotes > Bacteria > Actinomycetota > Dermabacter)
The steps and any description are KEGG's general ones. This genome's genes are matched to them by orthology.
Only part of this genome's gene assignments is listed here.
Class: Metabolism > Biosynthesis of other secondary metabolites

## Reactions
* L-Tyrosine <=> 3-(4-Hydroxyphenyl)pyruvate. L-Tyrosine + 2-Oxoglutarate <=> 3-(4-Hydroxyphenyl)pyruvate + L-Glutamate (R00734, EC 2.6.1.1, 2.6.1.9). Catalysed by aspartate aminotransferase: DAD186_04960; histidinol-phosphate aminotransferase: DAD186_18410.
* Prephenate => 3-(4-Hydroxyphenyl)pyruvate. Prephenate + NAD+ <=> 3-(4-Hydroxyphenyl)pyruvate + CO2 + NADH + H+ (R01728, EC 1.3.1.12). Catalysed by prephenate dehydrogenase: DAD186_11280.
